Organism: Pelagibacterium lacus. Proteins placed by automatic annotation (unreviewed entries).

Member: glucose-1-phosphate adenylyltransferase (EC 2.7.7.27). Genes: glgC (DVH29_01880, A0A369W9X8)
  alpha-D-glucose 1-phosphate + ATP + H(+) = ADP-alpha-D-glucose + diphosphate [RHEA:12120]
Member: starch synthase (EC 2.4.1.21). Genes: glgA (DVH29_01885, A0A369WDH6)
  [(1->4)-alpha-D-glucosyl](n) + ADP-alpha-D-glucose = [(1->4)-alpha-D-glucosyl](n+1) + ADP + H(+) [RHEA:18189]
Other members. Genes: glgB (DVH29_01875, A0A369W870)

Pathway: glycogen biosynthesis (glycan biosynthesis) in Pelagibacterium lacus.
